# Nutrient uptake > nitrogen assimilation > nitrate assimilation > nitrite reductase

Organism: Vanilla planifolia
Source: MapMan bin assignment (PLAZA 5.0)

Genes assigned to this bin (2):
- HPP92_004227
- HPP92_004223

Identifier: 25.1.3.2
Parent bin: Nutrient uptake > nitrogen assimilation > nitrate assimilation
